Organism: Escherichia coli 55989. Proteins placed by automatic annotation (unreviewed entries).

Sub-pathway: CDP-diacylglycerol from sn-glycerol 3-phosphate
Step 2 of 3: 1-acylglycerol-3-phosphate O-acyltransferase (EC 2.3.1.51). Genes: plsC (EC55989_3434, B7LGG3)
  a 1-acyl-sn-glycero-3-phosphate + an acyl-CoA = a 1,2-diacyl-sn-glycero-3-phosphate + CoA [RHEA:19709]
Step 3 of 3: phosphatidate cytidylyltransferase (EC 2.7.7.41). Genes: ynbB (EC55989_1540, B7L6C4), cdsA (EC55989_0169, B7LGN6)
  a 1,2-diacyl-sn-glycero-3-phosphate + CTP + H(+) = a CDP-1,2-diacyl-sn-glycerol + diphosphate [RHEA:16229]

Pathway: CDP-diacylglycerol biosynthesis (phospholipid metabolism) in Escherichia coli 55989.
